Organism: Synergistes jonesii. Proteins placed by automatic annotation (unreviewed entries).

Sub-pathway: lipid IV(A) from (3R)-3-hydroxytetradecanoyl-[acyl-carrier-protein] and UDP-N-acetyl-alpha-D-glucosamine
Step 2 of 6: UDP-3-O-acyl-N-acetylglucosamine deacetylase (EC 3.5.1.108). Genes: lpxC (EH55_07525, A0A073J279)
  a UDP-3-O-[(3R)-3-hydroxyacyl]-N-acetyl-alpha-D-glucosamine + H2O = a UDP-3-O-[(3R)-3-hydroxyacyl]-alpha-D-glucosamine + acetate [RHEA:67816]
Step 6 of 6: tetraacyldisaccharide 4'-kinase (EC 2.7.1.130). Genes: lpxK (EH55_04425, A0A073IPF1)
  a lipid A disaccharide + ATP = a lipid IVA + ADP + H(+) [RHEA:67840]

Pathway: lipid IV(A) biosynthesis (glycolipid biosynthesis) in Synergistes jonesii.
